# 10 > 3 > 2 > 1 > 2

Organism: Solanum tuberosum
Source: MapMan bin assignment (Mercator4 v7, UniTato)

Genes assigned to this bin (2):
- Soltu.DM.04G028700
- Soltu.DM.10G012540

Identifier: 10.3.2.1.2
Parent bin: Phytohormone action > brassinosteroid > perception and signal transduction > receptor complex
